S-methyl-5'-thioadenosine degradation I

Organism: Oryza punctata
Source: OpunctataCyc enzyme list, placed on PMN pathways by enzyme name (computationally predicted pathway/genome database)

Reactions in order:
1. S-methyl-5'-thioadenosine + H2O => 5-(methylsulfanyl)-D-ribose + adenine (EC 3.2.2.9, 3.2.2.16; METHYLTHIOADENOSINE-NUCLEOSIDASE-RXN)
   enzyme: 5'-methylthioadenosine nucleosidase, encoded by OPUNC06G00620, OPUNC06G00640, OPUNC01G08070
2. ATP + 5-(methylsulfanyl)-D-ribose => H+ + ADP + S-methyl-5-thio-α-D-ribose 1-phosphate (EC 2.7.1.100; 5-METHYLTHIORIBOSE-KINASE-RXN)
   enzyme: MTR kinase, encoded by OPUNC04G26530

Genes (4): OPUNC06G00620, OPUNC06G00640, OPUNC01G08070, OPUNC04G26530

Identifier: PWY-6754
Pathway class: S-methyl-5'-thioadenosine Degradation
Part of: L-methionine salvage cycle I (bacteria and plants); L-methionine salvage cycle II (plants)
Linked pathways: S-methyl-5'-thioadenosine -> spermine biosynthesis -> spermidine biosynthesis I
Evidence in the reference record: experimental
References: PMID 15557090

Summary (from the reference record of this pathway):
General Background S-methyl-5'-thioadenosine (MTA) is a side product in the biosynthesis of several important compounds. An important case is polyamine synthesis, where L-methionine is consumed through the utilization of S-adenosyl-L-methionine (SAM) in a reaction that releases MTA (see the pathway superpathway of polyamine biosynthesis II). MTA is a strong inhibitor of polyamine biosynthesis and transmethylation reactions, and its concentration needs to be tightly regulated. Another example is found in the pathogen Pseudomonas aeruginosa, where MTA is a by product in the synthesis of the autoinducer compounds PAI-1 and PAI-2 (see autoinducer AI-1 biosynthesis). To ensure that the pathways that produce MTA as a byproduct are not blocked, the organism must remove this compound. The most common way of achieving it is through the methionine salvage pathway, in which MTA is recycled through a series of reactions back to AMP and L-methionine. While the methionine salvage pathway is widely conserved, its initial steps, converting MTA to S-methyl-5-thio-α-D-ribose 1-phosphate, differ among microorganisms and plants (such as the bacteria Klebsiella pneumoniae [PMID 8694776] and Bacillus subtilis [PMID 12022921]), protozoans (such as Giardia intestinalis and Plasmodium falciparum [PMID 2854458]) and mammalian cells. The different routes employed by these organisms are described in the different pathways under S-methyl-5'-thioadenosine Degradation. About This Pathway This pathway is found mostly in bacteria and plants. In it MTA is degraded to S-methyl-5-thio-α-D-ribose 1-phosphate (MTRP) in two steps; MTA is initially cleaved to adenine and S-methyl-5-thio-D-ribose (MTR) by 5'-methylthioadenosine nucleosidase, followed by phosphorylation of MTR to MTRP by 5'-methylthioribose kinase.
